L-histidine degradation into L-glutamate in Pseudosulfitobacter pseudonitzschiae

Class: Amino-acid degradation. Proteins placed by automatic annotation (unreviewed entries).

Sub-pathway: N-formimidoyl-L-glutamate from L-histidine
Step 1 of 3: histidine ammonia-lyase (EC 4.3.1.3). Genes: hutH (SUH3_18325, A0A073J2L4), hutH (SULPSESMR1_02234, A0A221K222)
  L-histidine = trans-urocanate + NH4(+) [RHEA:21232]
Step 2 of 3: urocanate hydratase (EC 4.2.1.49). Genes: hutU (SUH3_18335, A0A073J3G1), hutU (SULPSESMR1_02233, A0A221K225)
  4-imidazolone-5-propanoate = trans-urocanate + H2O [RHEA:13101]
Step 3 of 3: imidazolonepropionase (EC 3.5.2.7). Genes: hutI (SUH3_18320, A0A073J0U8), hutI (SULPSESMR1_02235, A0A221K219)
  4-imidazolone-5-propanoate + H2O = N-formimidoyl-L-glutamate [RHEA:23660]
